A KEGG organism pathway
Organism: Mannheimia bovis (Prokaryotes > Bacteria > other Gammaproteobacteria > Mannheimia)
Derived from the reference map by orthology, which does not show that the pathway is active here.

## Genes
- ICJ55_00365: D-alanine--D-alanine ligase [K01921; EC 6.3.2.4]
- alr (ICJ55_05455): alanine racemase [K01775; EC 5.1.1.1]
- murF (ICJ55_00395): UDP-N-acetylmuramoyl-tripeptide--D-alanyl-D-alanine ligase [K01929; EC 6.3.2.10]
- mraY (ICJ55_00390): phospho-N-acetylmuramoyl-pentapeptide-transferase [K01000; EC 2.7.8.13]
- murG (ICJ55_00375): undecaprenyldiphospho-muramoylpentapeptide beta-N-acetylglucosaminyltransferase [K02563; EC 2.4.1.227]

The pathway described above: Vancomycin resistance - Mannheimia bovis
KEGG pathway mbos01502
Class: Human Diseases > Drug resistance: antimicrobial
